A KEGG organism pathway
Organism: Sphingomonas koreensis (Prokaryotes > Bacteria > Alphaproteobacteria > Sphingomonas)
Derived from the reference map by orthology, which does not show that the pathway is active here.

Reaction sequence 1:
Step 1: Pyruvate + Thiamin diphosphate => 2-(alpha-Hydroxyethyl)thiamine diphosphate. Pyruvate + Thiamin diphosphate <=> 2-(alpha-Hydroxyethyl)thiamine diphosphate + CO2 (R00014, EC 1.2.4.1). Catalysed by pyruvate dehydrogenase E1 component subunit alpha: BRX40_13195; pyruvate dehydrogenase E1 component subunit beta: BRX40_13200.
Step 2: 2-(alpha-Hydroxyethyl)thiamine diphosphate + Enzyme N6-(lipoyl)lysine <=> [Dihydrolipoyllysine-residue acetyltransferase] S-acetyldihydrolipoyllysine + Thiamin diphosphate (R03270, EC 1.2.4.1). Catalysed by pyruvate dehydrogenase E1 component subunit alpha: BRX40_13195; pyruvate dehydrogenase E1 component subunit beta: BRX40_13200.
Step 3: [Dihydrolipoyllysine-residue acetyltransferase] S-acetyldihydrolipoyllysine => Acetyl-CoA + Enzyme N6-(dihydrolipoyl)lysine. Acetyl-CoA + Enzyme N6-(dihydrolipoyl)lysine <=> CoA + [Dihydrolipoyllysine-residue acetyltransferase] S-acetyldihydrolipoyllysine (R02569, EC 2.3.1.12). Catalysed by pyruvate dehydrogenase E2 component (dihydrolipoyllysine-residue acetyltransferase): BRX40_18075.
Alternative to steps 1-3: Pyruvate => Acetyl-CoA. Pyruvate + CoA + NAD+ <=> Acetyl-CoA + CO2 + NADH + H+ (R00209, EC 1.2.1.104). Catalysed by pyruvate dehydrogenase E1 component subunit alpha: BRX40_13195; pyruvate dehydrogenase E1 component subunit beta: BRX40_13200; dihydrolipoyl dehydrogenase: BRX40_08450, BRX40_18060; pyruvate dehydrogenase E2 component (dihydrolipoyllysine-residue acetyltransferase): BRX40_18075.
Step 4: Enzyme N6-(dihydrolipoyl)lysine <=> Enzyme N6-(lipoyl)lysine. Enzyme N6-(dihydrolipoyl)lysine + NAD+ <=> Enzyme N6-(lipoyl)lysine + NADH + H+ (R07618, EC 1.8.1.4). Catalysed by dihydrolipoyl dehydrogenase: BRX40_08450, BRX40_18060.

Reaction sequence 2:
Step 1: Octanoyl-[acp] => [Lipoyl-carrier protein E2]-N6-octanoyl-L-lysine. Octanoyl-[acp] + Lipoyl-carrier protein E2 <=> [Lipoyl-carrier protein E2]-N6-octanoyl-L-lysine + Acyl-carrier protein (R12427, EC 2.3.1.181). Catalysed by lipoyl(octanoyl) transferase: BRX40_20420.
Step 2: [Lipoyl-carrier protein E2]-N6-octanoyl-L-lysine => Enzyme N6-(dihydrolipoyl)lysine. [Lipoyl-carrier protein E2]-N6-octanoyl-L-lysine + [Fe-S] cluster scaffold protein carrying a [4Fe-4S]2+ cluster + 2 S-Adenosyl-L-methionine + 2 Reduced [2Fe-2S] ferredoxin + 8 H+ <=> Enzyme N6-(dihydrolipoyl)lysine + [Fe-S] cluster scaffold protein + 2 Hydrogen sulfide + 4 Fe2+ + 2 L-Methionine + 2 5'-Deoxyadenosine + 2 Oxidized [2Fe-2S] ferredoxin (R12423, EC 2.8.1.8). Catalysed by lipoyl synthase: BRX40_14135.
Step 3: From the substrate of step 1: Octanoyl-[acp] => [Glycine cleavage system H]-N6-octanoyl-L-lysine. Octanoyl-[acp] + Glycine cleavage system H <=> [Glycine cleavage system H]-N6-octanoyl-L-lysine + Acyl-carrier protein (R12428, EC 2.3.1.181). Catalysed by lipoyl(octanoyl) transferase: BRX40_20420.
Step 4: [Glycine cleavage system H]-N6-octanoyl-L-lysine => Dihydrolipoylprotein. [Glycine cleavage system H]-N6-octanoyl-L-lysine + [Fe-S] cluster scaffold protein carrying a [4Fe-4S]2+ cluster + 2 S-Adenosyl-L-methionine + 2 Reduced [2Fe-2S] ferredoxin + 8 H+ <=> Dihydrolipoylprotein + [Fe-S] cluster scaffold protein + 2 Hydrogen sulfide + 4 Fe2+ + 2 L-Methionine + 2 5'-Deoxyadenosine + 2 Oxidized [2Fe-2S] ferredoxin (R12424, EC 2.8.1.8). Catalysed by lipoyl synthase: BRX40_14135.

Reaction sequence 3:
Step 1: Glycine + Lipoylprotein <=> [Protein]-S8-aminomethyldihydrolipoyllysine + CO2 (R03425, EC 1.4.4.2). Catalysed by glycine cleavage system P protein (glycine dehydrogenase) subunit 1: BRX40_20190; glycine cleavage system P protein (glycine dehydrogenase) subunit 2: BRX40_20185.
Step 2: [Protein]-S8-aminomethyldihydrolipoyllysine + Tetrahydrofolate <=> Dihydrolipoylprotein + 5,10-Methylenetetrahydrofolate + Ammonia (R04125, EC 2.1.2.10). Catalysed by glycine cleavage system T protein (aminomethyltransferase): BRX40_20200.
Step 3: Dihydrolipoylprotein <=> Lipoylprotein. Dihydrolipoylprotein + NAD+ <=> Lipoylprotein + NADH + H+ (R03815, EC 1.8.1.4). Catalysed by dihydrolipoyl dehydrogenase: BRX40_08450, BRX40_18060.
Step 4: From the substrate of step 2: Glycine + Tetrahydrofolate => Ammonia + 5,10-Methylenetetrahydrofolate. Glycine + Tetrahydrofolate + NAD+ <=> 5,10-Methylenetetrahydrofolate + Ammonia + CO2 + NADH + H+ (R01221, EC 1.4.1.27). Catalysed by glycine cleavage system P protein (glycine dehydrogenase) subunit 1: BRX40_20190; glycine cleavage system P protein (glycine dehydrogenase) subunit 2: BRX40_20185; dihydrolipoyl dehydrogenase: BRX40_08450, BRX40_18060; glycine cleavage system T protein (aminomethyltransferase): BRX40_20200; glycine cleavage system H protein: BRX40_20195.

Further reactions:
Links Enzyme N6-(dihydrolipoyl)lysine + 2-Methylpropanoyl-CoA and [Dihydrolipoyllysine-residue (2-methylpropanoyl)transferase] S-(2-methylpropanoyl)dihydrolipoyllysine. 2-Methylpropanoyl-CoA + Enzyme N6-(dihydrolipoyl)lysine <=> CoA + [Dihydrolipoyllysine-residue (2-methylpropanoyl)transferase] S-(2-methylpropanoyl)dihydrolipoyllysine (R02662, EC 2.3.1.168). Catalysed by 2-oxoisovalerate dehydrogenase E2 component (dihydrolipoyl transacylase): BRX40_04030.
Links Enzyme N6-(dihydrolipoyl)lysine + (S)-2-Methylbutanoyl-CoA and [Dihydrolipoyllysine-residue (2-methylpropanoyl)transferase] S-(2-methylbutanoyl)dihydrolipoyllysine. (S)-2-Methylbutanoyl-CoA + Enzyme N6-(dihydrolipoyl)lysine <=> CoA + [Dihydrolipoyllysine-residue (2-methylpropanoyl)transferase] S-(2-methylbutanoyl)dihydrolipoyllysine (R03174, EC 2.3.1.168). Catalysed by 2-oxoisovalerate dehydrogenase E2 component (dihydrolipoyl transacylase): BRX40_04030.
Links Enzyme N6-(dihydrolipoyl)lysine + 3-Methylbutanoyl-CoA and [Dihydrolipoyllysine-residue (2-methylpropanoyl)transferase] S-(3-methylbutanoyl)dihydrolipoyllysine. 3-Methylbutanoyl-CoA + Enzyme N6-(dihydrolipoyl)lysine <=> CoA + [Dihydrolipoyllysine-residue (2-methylpropanoyl)transferase] S-(3-methylbutanoyl)dihydrolipoyllysine (R04097, EC 2.3.1.168). Catalysed by 2-oxoisovalerate dehydrogenase E2 component (dihydrolipoyl transacylase): BRX40_04030.
2-Oxoglutarate + Thiamin diphosphate => 3-Carboxy-1-hydroxypropyl-ThPP. 2-Oxoglutarate + Thiamin diphosphate <=> 3-Carboxy-1-hydroxypropyl-ThPP + CO2 (R00621, EC 1.2.4.2). Catalysed by 2-oxoglutarate dehydrogenase E1 component: BRX40_08460.
3-Carboxy-1-hydroxypropyl-ThPP + Enzyme N6-(lipoyl)lysine <=> [Dihydrolipoyllysine-residue succinyltransferase] S-succinyldihydrolipoyllysine + Thiamin diphosphate (R03316, EC 1.2.4.2). Catalysed by 2-oxoglutarate dehydrogenase E1 component: BRX40_08460.
Links Thiamin diphosphate + 3-Methyl-2-oxobutanoic acid and 2-Methyl-1-hydroxypropyl-ThPP. 3-Methyl-2-oxobutanoic acid + Thiamin diphosphate <=> 2-Methyl-1-hydroxypropyl-ThPP + CO2 (R07599, EC 1.2.4.4). Catalysed by 2-oxoisovalerate dehydrogenase E1 component subunit alpha: BRX40_04040; 2-oxoisovalerate dehydrogenase E1 component subunit beta: BRX40_04035.
Links 2-Methyl-1-hydroxypropyl-ThPP + Enzyme N6-(lipoyl)lysine and Thiamin diphosphate + [Dihydrolipoyllysine-residue (2-methylpropanoyl)transferase] S-(2-methylpropanoyl)dihydrolipoyllysine. 2-Methyl-1-hydroxypropyl-ThPP + Enzyme N6-(lipoyl)lysine <=> [Dihydrolipoyllysine-residue (2-methylpropanoyl)transferase] S-(2-methylpropanoyl)dihydrolipoyllysine + Thiamin diphosphate (R07600, EC 1.2.4.4). Catalysed by 2-oxoisovalerate dehydrogenase E1 component subunit alpha: BRX40_04040; 2-oxoisovalerate dehydrogenase E1 component subunit beta: BRX40_04035.
Links Thiamin diphosphate + 4-Methyl-2-oxopentanoate and 3-Methyl-1-hydroxybutyl-ThPP. 4-Methyl-2-oxopentanoate + Thiamin diphosphate <=> 3-Methyl-1-hydroxybutyl-ThPP + CO2 (R07601, EC 1.2.4.4). Catalysed by 2-oxoisovalerate dehydrogenase E1 component subunit alpha: BRX40_04040; 2-oxoisovalerate dehydrogenase E1 component subunit beta: BRX40_04035.
Links 3-Methyl-1-hydroxybutyl-ThPP + Enzyme N6-(lipoyl)lysine and Thiamin diphosphate + [Dihydrolipoyllysine-residue (2-methylpropanoyl)transferase] S-(3-methylbutanoyl)dihydrolipoyllysine. 3-Methyl-1-hydroxybutyl-ThPP + Enzyme N6-(lipoyl)lysine <=> [Dihydrolipoyllysine-residue (2-methylpropanoyl)transferase] S-(3-methylbutanoyl)dihydrolipoyllysine + Thiamin diphosphate (R07602, EC 1.2.4.4). Catalysed by 2-oxoisovalerate dehydrogenase E1 component subunit alpha: BRX40_04040; 2-oxoisovalerate dehydrogenase E1 component subunit beta: BRX40_04035.
Links Thiamin diphosphate + (S)-3-Methyl-2-oxopentanoic acid and 2-Methyl-1-hydroxybutyl-ThPP. (S)-3-Methyl-2-oxopentanoic acid + Thiamin diphosphate <=> 2-Methyl-1-hydroxybutyl-ThPP + CO2 (R07603, EC 1.2.4.4). Catalysed by 2-oxoisovalerate dehydrogenase E1 component subunit alpha: BRX40_04040; 2-oxoisovalerate dehydrogenase E1 component subunit beta: BRX40_04035.
Links 2-Methyl-1-hydroxybutyl-ThPP + Enzyme N6-(lipoyl)lysine and Thiamin diphosphate + [Dihydrolipoyllysine-residue (2-methylpropanoyl)transferase] S-(2-methylbutanoyl)dihydrolipoyllysine. 2-Methyl-1-hydroxybutyl-ThPP + Enzyme N6-(lipoyl)lysine <=> [Dihydrolipoyllysine-residue (2-methylpropanoyl)transferase] S-(2-methylbutanoyl)dihydrolipoyllysine + Thiamin diphosphate (R07604, EC 1.2.4.4). Catalysed by 2-oxoisovalerate dehydrogenase E1 component subunit alpha: BRX40_04040; 2-oxoisovalerate dehydrogenase E1 component subunit beta: BRX40_04035.
[Dihydrolipoyllysine-residue succinyltransferase] S-glutaryldihydrolipoyllysine => Enzyme N6-(dihydrolipoyl)lysine + Glutaryl-CoA. Glutaryl-CoA + Enzyme N6-(dihydrolipoyl)lysine <=> CoA + [Dihydrolipoyllysine-residue succinyltransferase] S-glutaryldihydrolipoyllysine (R02571, EC 2.3.1.61). Catalysed by 2-oxoglutarate dehydrogenase E2 component (dihydrolipoamide succinyltransferase): BRX40_08455.
[Dihydrolipoyllysine-residue succinyltransferase] S-succinyldihydrolipoyllysine => Succinyl-CoA + Enzyme N6-(dihydrolipoyl)lysine. Succinyl-CoA + Enzyme N6-(dihydrolipoyl)lysine <=> CoA + [Dihydrolipoyllysine-residue succinyltransferase] S-succinyldihydrolipoyllysine (R02570, EC 2.3.1.61). Catalysed by 2-oxoglutarate dehydrogenase E2 component (dihydrolipoamide succinyltransferase): BRX40_08455.

Name of this pathway: Lipoic acid metabolism - Sphingomonas koreensis
KEGG pathway skr00785
Class: Metabolism > Metabolism of cofactors and vitamins

Modules complete in this genome:
Glycine cleavage system (M00621)
Pyruvate oxidation, pyruvate => acetyl-CoA (M00307)
Lipoic acid biosynthesis, plants and bacteria, octanoyl-ACP => dihydrolipoyl-E2/H (M00881)
